Pathway: beta-Lactam resistance - Silvanigrella aquatica
KEGG pathway saqi01501
Organism: Silvanigrella aquatica (Prokaryotes > Bacteria > Bdellovibrionota > Silvanigrella)
Derived from the reference map by orthology, which does not show that the pathway is active here.
Class: Human Diseases > Drug resistance: antimicrobial

[Interactions and regulation (reference wiring, genes placed by orthology)]
AXG55_10210 [oxa] inhibits beta-Lactam antibiotics.
beta-Lactam antibiotics inhibits AXG55_10610 [mrcA], AXG55_09620 [mrdA], AXG55_00345 [ftsI]/AXG55_10745 [ftsI], the complex of AXG55_06610 [acrB] + AXG55_06615 [acrA] + AXG55_10400 [tolC] and AXG55_03225 [abcA].
beta-Lactam antibiotics indirectly activates oppB group (oppB, oppD, AXG55_05295 [oppA], AXG55_05865 [oppA], AXG55_08345 [oppA], AXG55_08625 [oppA], AXG55_05285 [oppC], AXG55_05275 [oppF]).
oppB group indirectly activates AXG55_07925 [nagZ].

[Genes]
AXG55_07925: hypothetical protein [K01207; EC 3.2.1.52]
AXG55_05295: hypothetical protein [K15580]
AXG55_05865: hypothetical protein [K15580]
AXG55_08345: hypothetical protein [K15580]
AXG55_08625: hypothetical protein [K15580]
oppB (AXG55_05290): oligopeptide transporter permease [K15581]
AXG55_05285: peptide ABC transporter permease [K15582]
oppD (AXG55_05280): ABC transporter ATP-binding protein [K15583]
AXG55_05275: oligopeptide ABC transporter ATP-binding protein OppF [K10823]
AXG55_06615: hypothetical protein [K03585]
AXG55_06610: multidrug efflux protein [K18138]
AXG55_10400: hypothetical protein [K12340]
AXG55_03225: hypothetical protein [K18104; EC 7.6.2.2]
AXG55_10610: hypothetical protein [K05366; EC 2.4.99.28, 3.4.16.4]
AXG55_09620: penicillin-binding protein 2 [K05515; EC 3.4.16.4]
AXG55_00345: hypothetical protein [K03587; EC 3.4.16.4]
AXG55_10745: hypothetical protein [K03587; EC 3.4.16.4]
AXG55_10210: class D beta-lactamase [K17838; EC 3.5.2.6]
